Organism: Microbacterium trichothecenolyticum. Proteins placed by automatic annotation (unreviewed entries).

Sub-pathway: UDP from UMP (UMPK route)
Step 1 of 1: UMP kinase (EC 2.7.4.22). Genes: pyrH (RS82_01418, A0A0M2HF54)
  UMP + ATP = UDP + ADP [RHEA:24400]

Sub-pathway: CTP from UDP
Step 2 of 2: CTP synthase (glutamine hydrolyzing) (EC 6.3.4.2). Genes: pyrG (RS82_02150, A0A0M2HEE1)
  UTP + L-glutamine + ATP + H2O = CTP + L-glutamate + ADP + phosphate + 2 H(+) [RHEA:26426]
  UTP + NH4(+) + ATP = CTP + ADP + phosphate + 2 H(+) [RHEA:16597]
  L-glutamine + H2O = L-glutamate + NH4(+) [RHEA:15889]

Pathway: CTP biosynthesis via de novo pathway (pyrimidine metabolism) in Microbacterium trichothecenolyticum.
